A KEGG organism pathway
Organism: Juglans regia (English walnut) (Eukaryotes > Plants > Eudicots > Walnut family)
Projected from a reference pathway through KEGG orthologs, so not all of it need apply to this organism.

[Reaction sequence 1]
1) Dolichyl phosphate => N-Acetyl-D-glucosaminyldiphosphodolichol. UDP-N-acetyl-alpha-D-glucosamine + Dolichyl phosphate <=> UMP + N-Acetyl-D-glucosaminyldiphosphodolichol (R05969, EC 2.7.8.15). Catalysed by UDP-N-acetylglucosamine--dolichyl-phosphate N-acetylglucosaminephosphotransferase: 109005240, 109008392.
2) N-Acetyl-D-glucosaminyldiphosphodolichol => N,N'-Chitobiosyldiphosphodolichol. UDP-N-acetyl-D-glucosamine + N-Acetyl-D-glucosaminyldiphosphodolichol <=> UDP + N,N'-Chitobiosyldiphosphodolichol (R05970, EC 2.4.1.141). Catalysed by beta-1,4-N-acetylglucosaminyltransferase: 109008165; beta-1,4-N-acetylglucosaminyltransferase: 108990228.
3) N,N'-Chitobiosyldiphosphodolichol => (GlcNAc)2 (Man)1 (PP-Dol)1. GDP-D-mannose + N,N'-Chitobiosyldiphosphodolichol <=> GDP + G00003 (R05972, EC 2.4.1.142). Catalysed by beta-1,4-mannosyltransferase: 109018722.
4) (GlcNAc)2 (Man)1 (PP-Dol)1 => (GlcNAc)2 (Man)2 (PP-Dol)1. GDP-D-mannose + G00003 <=> GDP + G00004 (R05973, EC 2.4.1.132). Catalysed by alpha-1,3/alpha-1,6-mannosyltransferase: 109012141.
5) (GlcNAc)2 (Man)2 (PP-Dol)1 => (GlcNAc)2 (Man)3 (PP-Dol)1. GDP-D-mannose + G00004 <=> GDP + G00005 (R06238, EC 2.4.1.257). Catalysed by alpha-1,3/alpha-1,6-mannosyltransferase: 109012141.
6) (GlcNAc)2 (Man)3 (PP-Dol)1 => (GlcNAc)2 (Man)4 (PP-Dol)1. G00005 + GDP-D-mannose <=> G10526 + GDP (R06127, EC 2.4.1.131). Catalysed by alpha-1,2-mannosyltransferase: 108991924.
7) (GlcNAc)2 (Man)4 (PP-Dol)1 => (GlcNAc)2 (Man)5 (PP-Dol)1. G10526 + GDP-D-mannose <=> G00006 + GDP (R06128, EC 2.4.1.131). Catalysed by alpha-1,2-mannosyltransferase: 108991924.
8) (GlcNAc)2 (Man)5 (PP-Dol)1 => (GlcNAc)2 (Man)6 (PP-Dol)1. Dolichyl phosphate D-mannose + G00006 <=> Dolichyl phosphate + G10595 (R06258, EC 2.4.1.258). Catalysed by alpha-1,3-mannosyltransferase: 109003856.
9) (GlcNAc)2 (Man)6 (PP-Dol)1 => (GlcNAc)2 (Man)7 (PP-Dol)1. Dolichyl phosphate D-mannose + G10595 <=> Dolichyl phosphate + G10596 (R06259, EC 2.4.1.259). Catalysed by alpha-1,2-mannosyltransferase: 109012295.
10) (GlcNAc)2 (Man)7 (PP-Dol)1 => (GlcNAc)2 (Man)8 (PP-Dol)1. Dolichyl phosphate D-mannose + G10596 <=> Dolichyl phosphate + G10597 (R06260, EC 2.4.1.260). Catalysed by alpha-1,6-mannosyltransferase: 109016718.
11) (GlcNAc)2 (Man)8 (PP-Dol)1 => (GlcNAc)2 (Man)9 (PP-Dol)1. Dolichyl phosphate D-mannose + G10597 <=> Dolichyl phosphate + G00007 (R06261, EC 2.4.1.261). Catalysed by alpha-1,2-mannosyltransferase: 109012295.
12) From the substrate of step 1: Dolichyl phosphate => Dolichyl beta-D-glucosyl phosphate. UDP-glucose + Dolichyl phosphate <=> UDP + Dolichyl beta-D-glucosyl phosphate (R01005, EC 2.4.1.117). Catalysed by dolichyl-phosphate beta-glucosyltransferase: 108979567, 108986356.
13) Dolichyl beta-D-glucosyl phosphate + (GlcNAc)2 (Man)9 (PP-Dol)1 => (Glc)1 (GlcNAc)2 (Man)9 (PP-Dol)1. Dolichyl D-glucosyl phosphate + G00007 <=> Dolichyl phosphate + G10598 (R06262, EC 2.4.1.267). Catalysed by alpha-1,3-glucosyltransferase: 109007048, 109013415.
14) (Glc)1 (GlcNAc)2 (Man)9 (PP-Dol)1 => (Glc)2 (GlcNAc)2 (Man)9 (PP-Dol)1. Dolichyl D-glucosyl phosphate + G10598 <=> Dolichyl phosphate + G10599 (R06263, EC 2.4.1.265). Catalysed by alpha-1,3-glucosyltransferase: 109002243.
15) (Glc)2 (GlcNAc)2 (Man)9 (PP-Dol)1 => (Glc)3 (GlcNAc)2 (Man)9 (PP-Dol)1. Dolichyl D-glucosyl phosphate + G10599 <=> Dolichyl phosphate + G00008 (R06264, EC 2.4.1.256). Catalysed by alpha-1,2-glucosyltransferase: 108999020.

[Reaction sequence 2]
1) (Glc)3 (GlcNAc)2 (Man)9 (Asn)1 => (Glc)2 (GlcNAc)2 (Man)9 (Asn)1. H2O + G00009 <=> beta-D-Glucose + G00171 (R05979, EC 3.2.1.106). Catalysed by mannosyl-oligosaccharide glucosidase: 109003148.
2) (Glc)2 (GlcNAc)2 (Man)9 (Asn)1 => (Glc)1 (GlcNAc)2 (Man)9 (Asn)1. H2O + G00171 <=> D-Glucose + G00010 (R05980, EC 3.2.1.207). Catalysed by mannosyl-oligosaccharide alpha-1,3-glucosidase: 108983388, 108996300.
3) (Glc)1 (GlcNAc)2 (Man)9 (Asn)1 => (GlcNAc)2 (Man)9 (Asn)1. H2O + G00010 <=> D-Glucose + G00011 (R05981, EC 3.2.1.207). Catalysed by mannosyl-oligosaccharide alpha-1,3-glucosidase: 108983388, 108996300.
4) (GlcNAc)2 (Man)9 (Asn)1 => (GlcNAc)2 (Man)8 (Asn)1. H2O + G00011 <=> D-Mannose + G10694 (R06722, EC 3.2.1.209). Catalysed by endoplasmic reticulum Man9GlcNAc2 1,2-alpha-mannosidase: 108988627.
5) (GlcNAc)2 (Man)8 (Asn)1 => (GlcNAc)2 (Man)5 (Asn)1. G10694 + 3 H2O <=> G00012 + 3 D-Mannose (R12479, EC 3.2.1.113). Catalysed by mannosyl-oligosaccharide alpha-1,2-mannosidase: 108990779, 109003082.

[Further reactions]
  (GlcNAc)3 (Man)5 (Asn)1 => (GlcNAc)3 (Man)3 (Asn)1. G00013 + 2 H2O <=> G00014 + 2 alpha-D-Mannose (R05984, EC 3.2.1.114). Catalysed by alpha-mannosidase II: 108992841.
  (GlcNAc)3 (Man)3 (Asn)1 => (GlcNAc)4 (Man)3 (Asn)1. UDP-N-acetyl-D-glucosamine + G00014 <=> UDP + G00015 (R05985, EC 2.4.1.143). Catalysed by alpha-1,6-mannosyl-glycoprotein beta-1,2-N-acetylglucosaminyltransferase: 108994044.
  (GlcNAc)4 (Man)3 (Asn)1 => (GlcNAc)5 (Man)3 (Asn)1. UDP-N-acetyl-D-glucosamine + G00015 <=> UDP + G00019 (R05986, EC 2.4.1.144). Catalysed by beta-1,4-mannosyl-glycoprotein beta-1,4-N-acetylglucosaminyltransferase: 108982501, 108989740, 108991515, 108995581, 109010179, 109015655, 118343947.
  (Glc)3 (GlcNAc)2 (Man)9 (PP-Dol)1 + Protein asparagine => Dolichyl diphosphate + (Glc)3 (GlcNAc)2 (Man)9 (Asn)1. Protein asparagine + G00008 <=> Dolichyl diphosphate + G00009 (R05976, EC 2.4.99.18). Catalysed by dolichyl-diphosphooligosaccharide---protein glycosyltransferase: 108981619, 108986604, 109008749; dolichyl-diphosphooligosaccharide---protein glycosyltransferase subunit 1 (ribophorin I): 108997113, 109011501, 109022245; dolichyl-diphosphooligosaccharide---protein glycosyltransferase subunit 2 (ribophorin II): 108987806, 108996013; dolichyl-diphosphooligosaccharide---protein glycosyltransferase subunit DAD1/OST2: 108998103, 109014280; dolichyl-diphosphooligosaccharide---protein glycosyltransferase subunit DDOST/WBP1: 109003308, 109012423; dolichyl-diphosphooligosaccharide---protein glycosyltransferase subunit MAGT1/TUSC3: 109022014; oligosaccharyltransferase complex subunit OSTC: 108980138, 109003342; transmembrane protein 258: 108997834, 108997836; dolichyl-diphosphooligosaccharide--protein glycosyltransferase subunit KCP2: 109009854.
  Dolichol => Dolichyl phosphate. CTP + Dolichol <=> CDP + Dolichyl phosphate (R01018, EC 2.7.1.108). Catalysed by dolichol kinase: 109010582.
  GDP-mannose + Dolichyl phosphate => Dolichyl phosphate D-mannose. GDP-mannose + Dolichyl phosphate <=> GDP + Dolichyl phosphate D-mannose (R01009, EC 2.4.1.83). Catalysed by dolichol-phosphate mannosyltransferase: 109002931; dolichol phosphate-mannose biosynthesis regulatory protein: 108982248, 108982615; dolichol-phosphate mannosyltransferase subunit 3: 109013827.
  (GlcNAc)2 (Man)5 (Asn)1 => (GlcNAc)3 (Man)5 (Asn)1. UDP-N-acetyl-D-glucosamine + G00012 <=> UDP + G00013 (R05983, EC 2.4.1.101). Catalysed by alpha-1,3-mannosyl-glycoprotein beta-1,2-N-acetylglucosaminyltransferase: 109006658.
  Dolichyl diphosphate => Dolichyl phosphate. Dolichyl diphosphate + H2O <=> Dolichyl phosphate + Orthophosphate (R01004, EC 3.6.1.43). Catalysed by dolichyldiphosphatase: 109006204, 109012991.
  Polyprenol => Dolichol. Dolichol + NADP+ <=> Polyprenol + NADPH + H+ (R12299, EC 1.3.1.94). Catalysed by 3-oxo-5-alpha-steroid 4-dehydrogenase 3 / polyprenol reductase: 108987005, 109006543.
  ditrans,polycis-Polyprenal => Dolichal. Dolichal + NADP+ <=> ditrans,polycis-Polyprenal + NADPH + H+ (R13444, EC 1.3.1.94). Catalysed by 3-oxo-5-alpha-steroid 4-dehydrogenase 3 / polyprenol reductase: 108987005, 109006543.

[Interactions and regulation (reference wiring, genes placed by orthology)]
  108988627 [MAN1B] is linked to 108990779 [MAN1A_C]/109003082 [MAN1A_C] (relation type not given).
  108990779 [MAN1A_C]/109003082 [MAN1A_C] is linked to 109006658 [MGAT1] (relation type not given).

Name of this pathway: N-Glycan biosynthesis - Juglans regia (English walnut)
KEGG pathway jre00510
Class: Metabolism > Glycan biosynthesis and metabolism

[Modules complete in this genome]
  N-glycan precursor biosynthesis (M00055)
  N-glycosylation by oligosaccharyltransferase (M00072)
  N-glycan precursor trimming (M00073)
